EMBL GEMs Rathayibacter tritici NCPPB 1953: Valine, leucine, and isoleucine metabolism
Organism: Rathayibacter tritici NCPPB 1953
18 reactions and 13 genes.
The model file names no subsystems; reactions are grouped by the subsystem or pathway that their identifiers have in BiGG, VMH, KEGG or MetaCyc, so a group may be only a fragment of its pathway.

1. 3-hydroxyisobutyryl-CoA hydrolase (3HBCOAHL), EC 3.1.2.4
   H2O + (S)-3-Hydroxyisobutyryl-CoA => CoA + H+ + 3-Hydroxy-2-methylpropanoate  (cytosol)

2. 3-hydroxyisobutyrate dehydrogenase (HIBDkt), EC 1.1.1.35
   NAD+ + 3-Hydroxy-2-methylpropanoate => H+ + NADH + (S)-Methylmalonate semialdehyde  (cytosol)

3. Acetolactate synthase (ACLS), EC 2.2.1.6
   H+ + 2 Pyruvate => (S)-2-Acetolactate + CO2  (cytosol)
   Genes: WP_068252173.1 and WP_068252176.1

4. Ketol-acid reductoisomerase (2,3-dihydroxy-3-methylbutanoate) (KARA1), EC 1.1.1.86
   (R)-2,3-Dihydroxy-3-methylbutanoate + NADP+ <=> (S)-2-Acetolactate + H+ + NADPH  (cytosol)
   Genes: WP_068252178.1

5. Acyl CoA dehydrogenase  isobutyryl CoA (ACOADH2), EC 1.3.99.2
   O2 + 2 Isobutyryl-CoA => 2 H2O + 2 2-Methylprop-2-enoyl-CoA  (cytosol)
   Genes: WP_068254255.1

6. Dihydroxy-acid dehydratase (2,3-dihydroxy-3-methylbutanoate) (DHAD1), EC 4.2.1.9
   (R)-2,3-Dihydroxy-3-methylbutanoate => 3-Methyl-2-oxobutanoate + H2O  (cytosol)
   Genes: WP_068252171.1

7. 2-isopropylmalate synthase (IPPS), EC 2.3.3.13
   3-Methyl-2-oxobutanoate + Acetyl-CoA + H2O => 3-Carboxy-3-hydroxy-4-methylpentanoate + CoA + H+  (cytosol)
   Genes: WP_068257337.1 or WP_084415782.1

8. 2-isopropylmalate hydratase (IPPMIb), EC 4.2.1.33
   2-Isopropylmaleate + H2O <=> 3-Carboxy-3-hydroxy-4-methylpentanoate  (cytosol)
   Genes: WP_068253841.1 and WP_068253844.1

9. Valine transaminase (VALTA), EC 2.6.1.6
   2-Oxoglutarate + L-Valine <=> 3-Methyl-2-oxobutanoate + L-Glutamate  (cytosol)
   Genes: WP_068257055.1

10. Isoleucine transaminase (ILETA), EC 2.6.1.42
   2-Oxoglutarate + L-Isoleucine <=> (S)-3-Methyl-2-oxopentanoate + L-Glutamate  (cytosol)
   Genes: WP_068257055.1

11. Leucine transaminase (LEUTA), EC 2.6.1.67
   2-Oxoglutarate + L-Leucine <=> 4-Methyl-2-oxopentanoate + L-Glutamate  (cytosol)
   Genes: WP_068257055.1

12. 3-isopropylmalate dehydrogenase (IPMD), EC 1.1.1.85
   3-Carboxy-2-hydroxy-4-methylpentanoate + NAD+ => 3-Carboxy-4-methyl-2-oxopentanoate + H+ + NADH  (cytosol)
   Genes: WP_068252214.1

13. 2-Oxo-4-methyl-3-carboxypentanoate decarboxylation (OMCDC), EC 1.1.1.85
   3-Carboxy-4-methyl-2-oxopentanoate + H+ => 4-Methyl-2-oxopentanoate + CO2  (cytosol)
   Genes: none (spontaneous)

14. 3-isopropylmalate dehydratase (IPPMIa), EC 4.2.1.33
   3-Carboxy-2-hydroxy-4-methylpentanoate <=> 2-Isopropylmaleate + H2O  (cytosol)
   Genes: WP_068253841.1 and WP_068253844.1

15. L-threonine deaminase (THRD_L), EC 4.3.1.19
   L-Threonine => 2-Oxobutanoate + Ammonium  (cytosol)
   Genes: WP_068251911.1 or WP_068254268.1

16. 2-aceto-2-hydroxybutanoate synthase (ACHBS), EC 2.2.1.6
   2-Oxobutanoate + H+ + Pyruvate => (S)-2-Aceto-2-hydroxybutanoate + CO2  (cytosol)

17. Ketol-acid reductoisomerase (2-Acetolactate) (KARA2), EC 1.1.1.86
   (S)-2-Aceto-2-hydroxybutanoate + H+ + NADPH <=> (R)-2,3-Dihydroxy-3-methylpentanoate + NADP+  (cytosol)
   Genes: WP_068252178.1

18. Dihydroxy-acid dehydratase (2,3-dihydroxy-3-methylpentanoate) (DHAD2), EC 4.2.1.9
   (R)-2,3-Dihydroxy-3-methylpentanoate => (S)-3-Methyl-2-oxopentanoate + H2O  (cytosol)

Genes: WP_068252173.1, WP_068252176.1, WP_068254255.1, WP_068252171.1, WP_068257055.1, WP_068252214.1, WP_068253841.1, WP_068253844.1, WP_068257337.1, WP_084415782.1, WP_068252178.1, WP_068251911.1, WP_068254268.1